A KEGG organism pathway
Organism: Hymenobacter latericius (Prokaryotes > Bacteria > Bacteroidota > Hymenobacter)
The steps and any description are KEGG's general ones. This genome's genes are matched to them by orthology.
Only part of this genome's gene assignments is listed here.

[Genes]
  rplJ (OIS50_17735): large subunit ribosomal protein L10 [K02864]
  rplK (OIS50_17725): large subunit ribosomal protein L11 [K02867]
  rplN (OIS50_17840): large subunit ribosomal protein L14 [K02874]
  rplO (OIS50_17885): large subunit ribosomal protein L15 [K02876]
  rplP (OIS50_17825): large subunit ribosomal protein L16 [K02878]
  rplR (OIS50_17870): large subunit ribosomal protein L18 [K02881]
  rplT (OIS50_05605): large subunit ribosomal protein L20 [K02887]
  rplU (OIS50_14325): large subunit ribosomal protein L21 [K02888]
  rplW (OIS50_17800): large subunit ribosomal protein L23 [K02892]
  OIS50_10610: 50S ribosomal protein L25/general stress protein Ctc [K02897]
  rpmA (OIS50_14320): large subunit ribosomal protein L27 [K02899]
  rpmB (OIS50_13730): large subunit ribosomal protein L28 [K02902]
  rpmC (OIS50_17830): large subunit ribosomal protein L29 [K02904]
  rplC (OIS50_17790): large subunit ribosomal protein L3 [K02906]
  rpmD (OIS50_17880): large subunit ribosomal protein L30 [K02907]
  rpmG (OIS50_13720): large subunit ribosomal protein L33 [K02913]
  rpmH (OIS50_11850): 50S ribosomal protein L34 [K02914]
  ykgO (OIS50_17905): large subunit ribosomal protein L36 [K02919]
  rplE (OIS50_17850): large subunit ribosomal protein L5 [K02931]
  rplI (OIS50_00355): large subunit ribosomal protein L9 [K02939]
  rpsA (OIS50_00630): small subunit ribosomal protein S1 [K02945]
  rpsL (OIS50_17765): small subunit ribosomal protein S12 [K02950]
  rpsN (OIS50_17855): small subunit ribosomal protein S14 [K02954]
  rpsQ (OIS50_17835): small subunit ribosomal protein S17 [K02961]
  rpsR (OIS50_00360): small subunit ribosomal protein S18 [K02963]
  rpsS (OIS50_17810): small subunit ribosomal protein S19 [K02965]
  rpsB (OIS50_18220): small subunit ribosomal protein S2 [K02967]
  rpsU (OIS50_17425): small subunit ribosomal protein S21 [K02970]
  rpsD (OIS50_17920): small subunit ribosomal protein S4 [K02986]
  rpsE (OIS50_17875): small subunit ribosomal protein S5 [K02988]
  rpsF (OIS50_00365): small subunit ribosomal protein S6 [K02990]
  rpsG (OIS50_17770): small subunit ribosomal protein S7 [K02992]
  rpsH (OIS50_17860): small subunit ribosomal protein S8 [K02994]
  rpsI (OIS50_18215): small subunit ribosomal protein S9 [K02996]
  OIS50_17285: 30S ribosomal protein THX [K19033]

Name of this pathway: Ribosome - Hymenobacter latericius
KEGG pathway hyq03010
Class: Genetic Information Processing > Translation
